UMP biosynthesis via salvage pathway in Streptomyces cahuitamycinicus

Class: Pyrimidine metabolism. Proteins placed by automatic annotation (unreviewed entries).

Sub-pathway: UMP from uracil
Step 1 of 1: uracil phosphoribosyltransferase (EC 2.4.2.9). Genes: upp (C1J00_19930, A0A2N8TNB5)
  UMP + diphosphate = 5-phospho-alpha-D-ribose 1-diphosphate + uracil [RHEA:13017]
